# KEGG_NUCLEAR_PORE_COMPLEX_PROTEIN_NUP53

Organism: Populus trichocarpa
Source: PlantGSEA

nuclear pore complex protein Nup53

Genes (1):
- Potri.001G188300
